One subsystem of AGORA2 Dyadobacter fermentans DSM 18053, a genome-scale metabolic model of Dyadobacter fermentans DSM 18053, version 2.01: 7 reactions and 12 genes.

1. acetolactate decarboxylase, EC 4.1.1.5
   (S)-2-Acetolactate + proton → (R)-Acetoin + Carbon dioxide  (cytosol)
   Genes: g.1690.peg.1755

2. acyl-CoA dehydrogenase (hexanoyl-CoA), EC 1.3.8.1
   proton + trans-Hex-2-enoyl-CoA + Nicotinamide adenine dinucleotide - reduced ⇌ Hexanoyl-CoA (n-C6:0CoA) + Nicotinamide adenine dinucleotide  (cytosol)
   Genes: g.1690.peg.3119 or g.1690.peg.2634 or g.1690.peg.2915

3. (R)-3-Hydroxybutanoate:NAD+ oxidoreductase, EC 1.1.1.30
   (R)-3-hydroxybutyrate + Nicotinamide adenine dinucleotide ⇌ Acetoacetate + proton + Nicotinamide adenine dinucleotide - reduced  (cytosol)
   Genes: g.1690.peg.1460 or g.1690.peg.5885

4. glutaryl-CoA dehydrogenase, EC 1.3.8.6
   Flavin adenine dinucleotide oxidized + glutaryl-CoA(5-) + proton → crotonoyl-CoA(4-) + Carbon dioxide + Flavin adenine dinucleotide reduced  (cytosol)
   Genes: g.1690.peg.1005 or g.1690.peg.5410

5. acyl-CoA dehydrogenase (butanoyl-CoA), EC 1.3.8.1
   crotonoyl-CoA(4-) + proton + Nicotinamide adenine dinucleotide - reduced ⇌ Butanoyl-CoA + Nicotinamide adenine dinucleotide  (cytosol)
   Genes: g.1690.peg.2634 or g.1690.peg.3119 or g.1690.peg.2915

6. Hydroxymethylglutaryl-CoA lyase, EC 4.1.3.4
   Hydroxymethylglutaryl-CoA → Acetoacetate + Acetyl-CoA  (cytosol)
   Genes: g.1690.peg.3322

7. acetoacetyl-CoA reductase reversible
   Acetoacetyl-CoA + proton + Nicotinamide adenine dinucleotide phosphate - reduced → (S)-3-hydroxybutanoyl-CoA(4-) + Nicotinamide adenine dinucleotide phosphate  (cytosol)
   Genes: (g.1690.peg.5813 or g.1690.peg.1225 or g.1690.peg.1450) or (g.1690.peg.1225 or g.1690.peg.1450 or g.1690.peg.5813)

Subsystem: Butanoate metabolism